Type II secretion/Type IV pili in Euhalothece natronophila Z-M001

Genome GCF_007904085.1 (Cyanobacteriota); 13 of 27 orthologous groups present.

- FimT, Type IV pilus assembly protein FimT or FimU (COG4970): FRE64_RS04685 (WP_186708970.1, 158 aa), FRE64_RS13650 (WP_146296733.1, 159 aa)
- GspE, Type II secretion system/type IV pilus assembly ATPase GspE/PulE/PilB (COG2804): FRE64_RS13320 (WP_146296676.1, 674 aa)
- GspF, Type II secretion system/type IV pilus membrane platform protein GspF/PulF/PilC (COG1459): FRE64_RS13330 (WP_146296678.1, 406 aa)
- GspL, Type II secretion system/type IV pilus alignment protein GspL/PulL/PilM (COG4972): FRE64_RS02410 (WP_146294502.1, 370 aa)
- GspM, Type II secretion system/type IV pilus alignment protein GspM/PulM/PilN (COG3166): FRE64_RS02405 (WP_146294501.1, 248 aa)
- GspO, Type II secretion system/type IV prepilin peptidase GspO/PulO/PilD (COG1989): FRE64_RS07280 (WP_146295356.1, 271 aa)
- GspO, Type II secretion system/type IV prepilin peptidase GspO/PulO/PilD (COG2165): FRE64_RS00165 (WP_146294106.1, 227 aa), FRE64_RS00175 (WP_146294108.1, 182 aa), FRE64_RS04680 (WP_146294891.1, 202 aa)
- ComE, Type II secretion system/DNA uptake membrane channel ComE/HofQ (COG4796): FRE64_RS02395 (WP_186708927.1, 787 aa)
- PulJ, Type II secretion system protein PulJ/XcpW (COG4795): FRE64_RS00170 (WP_146294107.1, 318 aa), FRE64_RS04690 (WP_186708973.1, 210 aa), FRE64_RS13645 (WP_186708846.1, 221 aa)
- PilO, Type II secretion system/type IV pilus alignment protein PilO (COG3167): FRE64_RS02400 (WP_146294500.1, 263 aa)
- PilE, Type IV pilus minor pilin/pseudopilin PilE (COG4968): FRE64_RS12780 (WP_146296586.1, 162 aa), FRE64_RS12785 (WP_146297360.1, 146 aa)
- PilF, Type IV pilus assembly pilotin PilF, contains TPR repeats (COG3063): FRE64_RS16295 (WP_186708882.1, 267 aa)
- PilT, Type IV pilus retraction ATPase PilT/PilU (COG2805): FRE64_RS10720 (WP_146296089.1, 427 aa), FRE64_RS13325 (WP_146296677.1, 370 aa)
Not found in this genome: EpsS (COG6003), GspC (COG3031), GspD (COG1450), GspN (COG6001), GspS (COG6002), FimV (COG3170), PilA (COG4969), PilJ (COG6004), PilV (COG4967), PilW (COG4966), PilX (COG4726), PilY1 (COG3419), PilX2 (COG6006), PilY2 (COG6005)
